Organism: Quercus lobata
Source: MapMan bin assignment (PLAZA 5.0)

Genes assigned to this bin (1):
- QL04p044815

MapMan bin: Coenzyme metabolism > iron-sulfur cluster assembly machinery > mitochondrial ISC system > transfer phase > scaffold protein (NFU4/5)
Identifier: 7.11.2.2.2
Parent bin: Coenzyme metabolism > iron-sulfur cluster assembly machinery > mitochondrial ISC system > transfer phase
